Pyrimidine catabolism in Enterobacter ludwigii UW5
Subsystem of AGORA2 Enterobacter ludwigii UW5, a genome-scale metabolic model of Enterobacter ludwigii UW5, version 2.01. It holds 12 reactions and 7 genes.

reaction | equation | compartment | EC | gene rule | PMID
Cytosine Deaminase | cytosine + H2O + H+ => Ammonium + uracil | cytosol | 3.5.4.1 | Enterobacter_ludwigii_UW5__.RAST.CDS.37 | -
Pyrimidine-Nucleoside Phosphorylase (Uracil) | phosphate + Uridine <=> alpha-D-Ribose 1-phosphate + uracil | cytosol | 2.4.2.2, 2.4.2.3 | Enterobacter_ludwigii_UW5__.RAST.CDS.216 | -
DUTP Diphosphatase | dUTP + H2O => dUMP + H+ + Diphosphate | cytosol | 3.6.1.-, 3.6.1.23, 3.6.1.9 | Enterobacter_ludwigii_UW5__.RAST.CDS.504 | -
5-Nucleotidase (dUMP) | dUMP + H2O => Deoxyuridine + phosphate | cytosol | 3.1.3.5, 3.1.3.89 | Enterobacter_ludwigii_UW5__.RAST.CDS.1410 or Enterobacter_ludwigii_UW5__.RAST.CDS.4084 | -
5-Methylcytosine aminohydrolase | 5-Methylcytosine + H2O + H+ => Ammonium + Thymine | cytosol | 3.5.4.1 | Enterobacter_ludwigii_UW5__.RAST.CDS.37 | -
Thymidine Phosphorylase | phosphate + Thymidine <=> 2-Deoxy-D-ribose 1-phosphate + Thymine | cytosol | 2.4.2.2, 2.4.2.4 | Enterobacter_ludwigii_UW5__.RAST.CDS.997 | -
5-Nucleotidase (UMP) | H2O + UMP => phosphate + Uridine | cytosol | 3.1.3.5 | Enterobacter_ludwigii_UW5__.RAST.CDS.1410 | -
5-Nucleotidase (dCMP) | dCMP + H2O => Deoxycytidine + phosphate | cytosol | 3.1.3.5, 3.1.3.89 | Enterobacter_ludwigii_UW5__.RAST.CDS.1410 | -
Deoxycytidine Deaminase | Deoxycytidine + H2O + H+ => Deoxyuridine + Ammonium | cytosol | 3.5.4.5 | Enterobacter_ludwigii_UW5__.RAST.CDS.3582 | -
5-Nucleotidase (CMP) | CMP + H2O => Cytidine + phosphate | cytosol | 3.1.3.5, 3.1.3.91 | Enterobacter_ludwigii_UW5__.RAST.CDS.1410 | -
Cytidine Deaminase | Cytidine + H2O + H+ => Ammonium + Uridine | cytosol | 3.5.4.5 | Enterobacter_ludwigii_UW5__.RAST.CDS.3582 | -
5-Nucleotidase (dTMP) | dTMP + H2O => phosphate + Thymidine | cytosol | 3.1.3.35, 3.1.3.5, 3.1.3.89 | Enterobacter_ludwigii_UW5__.RAST.CDS.1410 | -